Organism: Burkholderia plantarii. Proteins placed by automatic annotation (unreviewed entries).

Sub-pathway: 2-oxobutanoate from L-threonine
Step 1 of 1: threonine ammonia-lyase (EC 4.3.1.19). Genes: ilvA (BGL_1c32520, A0A0B6RQV0), ilvA (BGL_2c08910, A0A0B6S3I7)
  L-threonine = 2-oxobutanoate + NH4(+) [RHEA:22108]

Sub-pathway: L-isoleucine from 2-oxobutanoate
Step 1 of 4: acetolactate synthase (EC 2.2.1.6). Genes: BGL_1c27890 (A0A0B6RPL2)
  2 pyruvate + H(+) = (2S)-2-acetolactate + CO2 [RHEA:25249]
Step 2 of 4: ketol-acid reductoisomerase (NADP(+)) (EC 1.1.1.86); ketol-acid reductoisomerase [NAD(P)(+)] (EC 1.1.1.383). Genes: ilvC (BGL_1c27870, A0A0B6S1S0)
  (2R)-2,3-dihydroxy-3-methylbutanoate + NADP(+) = (2S)-2-acetolactate + NADPH + H(+) [RHEA:22068]
  (2R,3R)-2,3-dihydroxy-3-methylpentanoate + NADP(+) = (S)-2-ethyl-2-hydroxy-3-oxobutanoate + NADPH + H(+) [RHEA:13493]
Step 3 of 4: dihydroxy-acid dehydratase (EC 4.2.1.9). Genes: ilvD3 (BGL_1c29800, A0A0B6RQ57), ilvD2 (BGL_1c23320, A0A0B6S3S0)
  (2R,3R)-2,3-dihydroxy-3-methylpentanoate = (S)-3-methyl-2-oxopentanoate + H2O [RHEA:27694]
  (2R)-2,3-dihydroxy-3-methylbutanoate = 3-methyl-2-oxobutanoate + H2O [RHEA:24809]
Step 4 of 4: branched-chain-amino-acid transaminase (EC 2.6.1.42). Genes: ilvE (BGL_1c15820, A0A0B6RL96)
  L-leucine + 2-oxoglutarate = 4-methyl-2-oxopentanoate + L-glutamate [RHEA:18321]
  L-isoleucine + 2-oxoglutarate = (S)-3-methyl-2-oxopentanoate + L-glutamate [RHEA:24801]
  L-valine + 2-oxoglutarate = 3-methyl-2-oxobutanoate + L-glutamate [RHEA:24813]
Step 4 of 4: branched-chain-amino-acid transaminase (EC 2.6.1.42). Genes: ilvE1 (BGL_2c02500, A0A0B6S7Z6)
  L-isoleucine + 2-oxoglutarate = (S)-3-methyl-2-oxopentanoate + L-glutamate [RHEA:24801]
  L-leucine + 2-oxoglutarate = 4-methyl-2-oxopentanoate + L-glutamate [RHEA:18321]
  L-valine + 2-oxoglutarate = 3-methyl-2-oxobutanoate + L-glutamate [RHEA:24813]
Step 4 of 4: branched-chain-amino-acid transaminase (EC 2.6.1.42). Genes: BGL_2c03810 (A0A0B6RT16)
  L-valine + 2-oxoglutarate = 3-methyl-2-oxobutanoate + L-glutamate [RHEA:24813]
  L-leucine + 2-oxoglutarate = 4-methyl-2-oxopentanoate + L-glutamate [RHEA:18321]
  L-isoleucine + 2-oxoglutarate = (S)-3-methyl-2-oxopentanoate + L-glutamate [RHEA:24801]

Pathway: L-isoleucine biosynthesis (amino-acid biosynthesis) in Burkholderia plantarii.
